Organism: Legionella micdadei ATCC 33218, genome GCF_000953635.1 (Gammaproteobacteria); 1 of 3 orthologous groups of one pathway present.

- SrkA, Homoserine kinase (COG2334; EC 2.7.1.39): LMI_RS03130 (WP_045098492.1, 332 aa), LMI_RS09460 (WP_045099584.1, 495 aa), LMI_RS14730 (WP_052679401.1, 297 aa)
  L-homoserine + ATP = O-phospho-L-homoserine + ADP + H(+)
Not found in this genome: ThrB (COG0083), ThrC (COG0498)

Pathway or system: Threonine biosynthesis.
